Tetrahydrobiopterin metabolism in Paraclostridium bifermentans MHMC 14
Subsystem of AGORA2 Paraclostridium bifermentans MHMC 14, a genome-scale metabolic model of Paraclostridium bifermentans MHMC 14, version 2.01. It holds 3 reactions and 2 genes.
Reactions are grouped by the subsystem they have in other AGORA2 strains.

reaction | equation | compartment | EC | gene rule | PMID
6, 7-Dihydropteridine Reductase | 6,7-dihydrobiopterin + H+ + NADH => NAD+ + 5,6,7,8-tetrahydrobiopterin | cytoplasm | 1.5.1.34 | Paraclostridium_bifermentans_MHMC_14__.RAST.CDS.3158 | -
GTP Cyclohydrolase I | GTP + H2O => 7,8-dihydroneopterin 3-triphosphate(4-) + Formate + H+ | cytoplasm | 3.5.4.16 | Paraclostridium_bifermentans_MHMC_14__.RAST.CDS.1786 | -
NADPH:6, 7-Dihydropteridine Oxidoreductase Ec:1.5.1.34 | 6,7-dihydrobiopterin + H+ + NADPH => NADP+ + 5,6,7,8-tetrahydrobiopterin | cytoplasm | - | Paraclostridium_bifermentans_MHMC_14__.RAST.CDS.3158 | -